Organism: Iodobacter ciconiae H11R3, genome GCF_003952345.1 (Betaproteobacteria); 8 of 9 orthologous groups of one pathway present.

- UbiC, Chorismate lyase (COG3161; EC 4.1.3.40): EJO50_RS00355 (WP_125971049.1, 179 aa)
  chorismate = 4-hydroxybenzoate + pyruvate
- UbiA, 4-hydroxybenzoate polyprenyltransferase (COG0382; EC 2.5.1.39): EJO50_RS00350 (WP_125971048.1, 290 aa)
  an all-trans-polyprenyl diphosphate + 4-hydroxybenzoate = a 4-hydroxy-3-(all-trans-polyprenyl)benzoate + diphosphate
- UbiD, 3-polyprenyl-4-hydroxybenzoate decarboxylase catalytic subunit (COG0043; EC 4.1.1.98): EJO50_RS08625 (WP_125973349.1, 507 aa)
  a 4-hydroxy-3-(all-trans-polyprenyl)benzoate + H(+) = a 2-(all-trans-polyprenyl)phenol + CO2
- UbiX, 3-polyprenyl-4-hydroxybenzoate decarboxylase partner subunit (COG0163; EC 2.5.1.129): EJO50_RS12285 (WP_125974562.1, 202 aa)
  dimethylallyl phosphate + FMNH2 = prenylated FMNH2 + phosphate
- UbiH, 2-polyprenyl-6-methoxyphenol hydroxylase (COG0654; EC 1.14.13.240): EJO50_RS00475 (WP_164521388.1, 389 aa), EJO50_RS09125 (WP_125973516.1, 391 aa)
  a 2-(all-trans-polyprenyl)phenol + NADPH + O2 + H(+) = a 3-(all-trans-polyprenyl)benzene-1,2-diol + NADP(+) + H2O
- AarF, Probable protein kinase of UbiI (COG0661): EJO50_RS08325 (WP_125973241.1, 561 aa), EJO50_RS10675 (WP_125974034.1, 504 aa)
- UbiG, 2-polyprenyl-6-hydroxyphenol methylase (COG2227; EC 2.1.1.222): EJO50_RS00795 (WP_125971122.1, 236 aa), EJO50_RS12895 (WP_125974784.1, 1891 aa), EJO50_RS15890 (WP_125975791.1, 203 aa), EJO50_RS16885 (WP_125976125.1, 227 aa)
  a 3-(all-trans-polyprenyl)benzene-1,2-diol + S-adenosyl-L-methionine = a 2-methoxy-6-(all-trans-polyprenyl)phenol + S-adenosyl-L-homocysteine + H(+)
- COQ7, Demethoxyubiquinone hydroxylase (COG2941; EC 1.14.99.60): EJO50_RS14790 (WP_125975434.1, 211 aa)
  a 5-methoxy-2-methyl-3-(all-trans-polyprenyl)benzene-1,4-diol + AH2 + O2 = a 3-demethylubiquinol + A + H2O
Not found in this genome: COQ4 (COG5031)

Pathway or system: Ubiquinone biosynthesis.
